EMBL GEMs Pseudomonas xinjiangensis NRRL B 51270: Aromatic Compounds Degradation, B Ketoadipate pathway
Organism: Pseudomonas xinjiangensis NRRL B 51270
8 reactions and 3 genes.
The model file names no subsystems; reactions are grouped by the subsystem or pathway that their identifiers have in BiGG, VMH, KEGG or MetaCyc, so a group may be only a fragment of its pathway.

1. 4 hydroxybenzoate NADPHoxygen oxidoreductase  3 hydroxylating (4HBHYOX), EC 1.14.13.33
   4-Hydroxybenzoate + H+ + NADPH + O2 → H2O + NADP+ + 3,4-Dihydroxybenzoate  (cytosol)

2. Benzoate 1,2-dioxygenase (BZ12DOX), EC 1.14.12.10
   H+ + NADH + O2 + Benzoate → NAD+ + Cis-1,2-Dihydroxycyclohexa-3,5-diene-1-carboxylate  (cytosol)

3. 1,2-dihydrodihydroxybenzoate dehydrogenase (BZDIOLDH), EC 1.3.1.25
   NAD+ + Cis-1,2-Dihydroxycyclohexa-3,5-diene-1-carboxylate → CO2 + NADH + Catechol  (cytosol)
   Genes: WP_093392746.1

4. Catechol 1,2-dioxygenase; (CATDOX), EC 1.13.11.1
   O2 + Catechol → 2 H+ + Cis,cis-Muconate  (cytosol)

5. Muconate cycloisomerase (MUCCYCI), EC 5.5.1.1
   H+ + Cis,cis-Muconate ⇌ Mucolactone  (cytosol)
   Genes: WP_093392939.1

6. Mucolactone isomerase (MUCLI), EC 5.3.3.4
   Mucolactone ⇌ 5-Oxo-4,5-dihydrofuran-2-acetate  (cytosol)

7. 3-oxoadipate enol-lactone hydrolase (OXOAEL), EC 3.1.1.24
   H2O + 5-Oxo-4,5-dihydrofuran-2-acetate → H+ + 3-Oxoadipate  (cytosol)
   Genes: WP_093392160.1

8. 3-oxoadipate CoA-transferase (3OADPCOAT), EC 2.8.3.6
   Succinyl-CoA + 3-Oxoadipate → 3-Oxoadipyl-CoA + Succinate  (cytosol)